Coenzyme A biosynthesis in Phreatobacter cathodiphilus

Class: Cofactor biosynthesis. Proteins placed by automatic annotation (unreviewed entries).

Sub-pathway: CoA from (R)-pantothenate
Step 1 of 5: pantothenate kinase (EC 2.7.1.33). Genes: coaA (C6569_15725, A0A2S0NDY9)
  (R)-pantothenate + ATP = (R)-4'-phosphopantothenate + ADP + H(+) [RHEA:16373]
Step 3 of 5: phosphopantothenoylcysteine decarboxylase (EC 4.1.1.36); phosphopantothenate--cysteine ligase (CTP) (EC 6.3.2.5). Genes: coaBC (C6569_16440, A0A2S0NEP9)
  N-[(R)-4-phosphopantothenoyl]-L-cysteine + H(+) = (R)-4'-phosphopantetheine + CO2 [RHEA:16793]
  (R)-4'-phosphopantothenate + L-cysteine + CTP = N-[(R)-4-phosphopantothenoyl]-L-cysteine + CMP + diphosphate + H(+) [RHEA:19397]
Step 4 of 5: pantetheine-phosphate adenylyltransferase (EC 2.7.7.3). Genes: coaD (C6569_07250, A0A2S0NAC1)
  (R)-4'-phosphopantetheine + ATP + H(+) = 3'-dephospho-CoA + diphosphate [RHEA:19801]
Step 5 of 5: dephospho-CoA kinase (EC 2.7.1.24). Genes: coaE (C6569_18060, A0A2S0NF58)
  3'-dephospho-CoA + ATP = ADP + CoA + H(+) [RHEA:18245]
